Protein homeostasis > ubiquitin-proteasome system > 26S proteasome > 20S core particle > alpha-type components > component alpha type-7
Chenopodium quinoa, MapMan bin assignment (PLAZA 5.0)

Identifier: 19.2.5.1.1.7
Parent bin: Protein homeostasis > ubiquitin-proteasome system > 26S proteasome > 20S core particle > alpha-type components

Genes assigned to this bin (1):
- AUR62034441
